Phenylalanine metabolism - Stenotrophomonas maltophilia K279a
KEGG pathway sml00360
Organism: Stenotrophomonas maltophilia K279a (Prokaryotes > Bacteria > other Gammaproteobacteria > Stenotrophomonas)
Derived from the reference map by orthology, which does not show that the pathway is active here.
Class: Metabolism > Amino acid metabolism

Reactions
- trans-Cinnamate => cis-3-(3-Carboxyethenyl)-3,5-cyclohexadiene-1,2-diol. trans-Cinnamate + Oxygen + NADH + H+ <=> cis-3-(3-Carboxyethenyl)-3,5-cyclohexadiene-1,2-diol + NAD+ (R06783, EC 1.14.12.19). Catalysed by 3-phenylpropionate/trans-cinnamate dioxygenase ferredoxin component: Smlt1150.
- Phenylpropanoate => cis-3-(Carboxy-ethyl)-3,5-cyclo-hexadiene-1,2-diol. Phenylpropanoate + Oxygen + NADH + H+ <=> cis-3-(Carboxy-ethyl)-3,5-cyclo-hexadiene-1,2-diol + NAD+ (R06782, EC 1.14.12.19). Catalysed by 3-phenylpropionate/trans-cinnamate dioxygenase ferredoxin component: Smlt1150.
- Phenylpyruvate <=> L-Phenylalanine. L-Phenylalanine + 2-Oxoglutarate <=> Phenylpyruvate + L-Glutamate (R00694, EC 2.6.1.57, 2.6.1.9). Catalysed by histidinol-phosphate aminotransferase: hisC (Smlt2164), Smlt3143; aromatic-amino-acid transaminase: aspC (Smlt0048).
- D-Phenylalanine => Phenylpyruvate. D-Phenylalanine + H2O + Quinone <=> Phenylpyruvate + Ammonia + Hydroquinone (R01374, EC 1.4.5.1). Catalysed by D-amino-acid dehydrogenase: Smlt0567, Smlt3457.
- Phenylpyruvate => 2-Hydroxyphenylacetate. Phenylpyruvate + Oxygen <=> 2-Hydroxyphenylacetate + CO2 (R01372, EC 1.13.11.27). Catalysed by 4-hydroxyphenylpyruvate dioxygenase: Smlt4330.
- 2-Phenylacetamide => Phenylacetic acid. 2-Phenylacetamide + H2O <=> Phenylacetic acid + Ammonia (R02540, EC 3.5.1.4). Catalysed by amidase: Smlt0940.
- L-Phenylalanine => L-Tyrosine. Tetrahydrobiopterin + L-Phenylalanine + Oxygen <=> Dihydrobiopterin + L-Tyrosine + H2O (R01795, EC 1.14.16.1). Catalysed by phenylalanine-4-hydroxylase: phhA (Smlt0077).

Compounds on the reference map, across all species
Pyruvate; Acetyl-CoA; Succinate; L-Phenylalanine; L-Tyrosine; Acetaldehyde; Succinyl-CoA; Fumarate; Phenylpyruvate; trans-Cinnamate; Benzoyl-CoA; Phenylacetyl-CoA; 2-Hydroxy-2,4-pentadienoate; Phenylacetaldehyde; 4-Hydroxyphenylacetate; 3-(2-Hydroxyphenyl)propanoate; trans-2-Hydroxycinnamate; alpha-Oxo-benzeneacetic acid; 3-Oxoadipyl-CoA; D-Phenylalanine; 2-Phenylacetamide; 2-Hydroxy-3-phenylpropenoate; N-Acetyl-L-phenylalanine; 4-Hydroxy-2-oxopentanoate; 3-(2,3-Dihydroxyphenyl)propanoate; Phenylacetylglutamine; 2-Hydroxy-6-oxonona-2,4-diene-1,9-dioate; Phenethylamine; 3-Hydroxyphenylacetate; Phenylacetylglycine; Phenyllactate; Phenylpropanoate; 2-Hydroxyphenylacetate; Phenylethyl alcohol; 2,6-Dihydroxyphenylacetate; Phenylacetic acid; 3-(3-Hydroxyphenyl)propanoic acid; cis-3-(Carboxy-ethyl)-3,5-cyclo-hexadiene-1,2-diol; trans-3-Hydroxycinnamate; cis-3-(3-Carboxyethenyl)-3,5-cyclohexadiene-1,2-diol; trans-2,3-Dihydroxycinnamate; 2-Hydroxy-6-ketononatrienedioate; 5-Carboxy-2-pentenoyl-CoA; (3S)-3-Hydroxyadipyl-CoA; Phenylglyoxylyl-CoA; 3-Oxo-5,6-dehydrosuberyl-CoA; 3-Oxo-5,6-dehydrosuberyl-CoA semialdehyde; 2-Oxepin-2(3H)-ylideneacetyl-CoA; 2-(1,2-Epoxy-1,2-dihydrophenyl)acetyl-CoA

Related pathways
- Glycolysis / Gluconeogenesis; Citrate cycle (TCA cycle); Tyrosine metabolism; Benzoate degradation; Phenylalanine, tyrosine and tryptophan biosynthesis; Styrene degradation
